RNA processing > RNA modification > mRNA methylation > adenosine N6-methylation
Panicum hallii, MapMan bin assignment (PLAZA 5.0)

Identifier: 16.5.8.1
Parent bin: RNA processing > RNA modification > mRNA methylation
Child terms with annotated genes: RNA processing > RNA modification > mRNA methylation > adenosine N6-methylation > adenosine N6-methyltransferase complex (5); RNA processing > RNA modification > mRNA methylation > adenosine N6-methylation > E3 ubiquitin ligase (HAKAI) (1)

RNA processing > RNA modification > mRNA methylation > adenosine N6-methylation > adenosine N6-methyltransferase complex (5):
- Pahal.1G344100
- Pahal.4G195600
- Pahal.9G185800
- Pahal.9G233600
- Pahal.9G604900

RNA processing > RNA modification > mRNA methylation > adenosine N6-methylation > E3 ubiquitin ligase (HAKAI) (1):
Pahal.9G207200
